Alanine, aspartate and glutamate metabolism - Merops nubicus (carmine bee-eater)
KEGG pathway mnb00250
Organism: Merops nubicus (carmine bee-eater) (Eukaryotes > Animals > Birds > other Telluraves)
Derived from the reference map by orthology, which does not show that the pathway is active here.
Class: Metabolism > Amino acid metabolism

[GABA (gamma-Aminobutyrate) shunt (module M00027, complete in this genome)]
1. L-Glutamate => 4-Aminobutanoate. L-Glutamate <=> 4-Aminobutanoate + CO2 (R00261, EC 4.1.1.15). Catalysed by glutamate decarboxylase: 103775479, GAD1 (103780069).
2. 4-Aminobutanoate <=> Succinate semialdehyde. 4-Aminobutanoate + 2-Oxoglutarate <=> Succinate semialdehyde + L-Glutamate (R01648, EC 2.6.1.19). Catalysed by 4-aminobutyrate aminotransferase / (S)-3-amino-2-methylpropionate transaminase: ABAT (103770098).
3. Succinate semialdehyde => Succinate. Succinate semialdehyde + NAD+ + H2O <=> Succinate + NADH + H+ (R00713, EC 1.2.1.24). Catalysed by succinate-semialdehyde dehydrogenase: ALDH5A1 (103768023).

[Further reactions]
* L-Glutamate <=> Ammonia + 2-Oxoglutarate. L-Glutamate + NAD+ + H2O <=> 2-Oxoglutarate + Ammonia + NADH + H+ (R00243, EC 1.4.1.3). Catalysed by glutamate dehydrogenase (NAD(P)+): 103775539.
* L-Glutamate <=> Ammonia + 2-Oxoglutarate. L-Glutamate + NADP+ + H2O <=> 2-Oxoglutarate + Ammonia + NADPH + H+ (R00248, EC 1.4.1.3). Catalysed by glutamate dehydrogenase (NAD(P)+): 103775539.
* L-Glutamate => L-Glutamine. ATP + L-Glutamate + Ammonia <=> ADP + Orthophosphate + L-Glutamine (R00253, EC 6.3.1.2). Catalysed by glutamine synthetase: GLUL (103779292), 103781443.
* L-Glutamine => Ammonia + L-Glutamate. L-Glutamine + H2O <=> L-Glutamate + Ammonia (R00256, EC 3.5.1.2). Catalysed by glutaminase: 103770200.
* Ammonia => Carbamoyl phosphate. 2 ATP + Ammonia + CO2 + H2O <=> 2 ADP + Orthophosphate + Carbamoyl phosphate (R00149, EC 6.3.4.16). Catalysed by carbamoyl-phosphate synthase (ammonia): CPS1 (103771914).
* 2-Oxoglutaramate => 2-Oxoglutarate. 2-Oxoglutaramate + H2O <=> 2-Oxoglutarate + Ammonia (R00269, EC 3.5.1.3). Catalysed by omega-amidase: NIT2 (103780430).
* L-Glutamine => D-Glucosamine 6-phosphate. L-Glutamine + D-Fructose 6-phosphate <=> L-Glutamate + D-Glucosamine 6-phosphate (R00768, EC 2.6.1.16). Catalysed by glutamine---fructose-6-phosphate transaminase (isomerizing): GFPT2 (103770889).
* L-Glutamine => 5-Phosphoribosylamine. 5-Phosphoribosylamine + Diphosphate + L-Glutamate <=> L-Glutamine + 5-Phospho-alpha-D-ribose 1-diphosphate + H2O (R01072, EC 2.4.2.14). Catalysed by amidophosphoribosyltransferase: PPAT (103778379).
* (S)-1-Pyrroline-5-carboxylate <=> L-Glutamate. (S)-1-Pyrroline-5-carboxylate + NAD+ + 2 H2O <=> L-Glutamate + NADH + H+ (R00707, EC 1.2.1.88). Catalysed by 1-pyrroline-5-carboxylate dehydrogenase: ALDH4A1 (103774508).
* (S)-1-Pyrroline-5-carboxylate <=> L-Glutamate. (S)-1-Pyrroline-5-carboxylate + NADP+ + 2 H2O <=> L-Glutamate + NADPH + H+ (R00708, EC 1.2.1.88). Catalysed by 1-pyrroline-5-carboxylate dehydrogenase: ALDH4A1.
* Citrate => beta-Citryl-L-glutamate. ATP + Citrate + L-Glutamate <=> ADP + Orthophosphate + beta-Citryl-L-glutamate (R10677, EC 6.3.1.17). Catalysed by beta-citrylglutamate/N-acetylaspartylglutamate synthase: RIMKLB (103775226).
* L-Alanine <=> Pyruvate. L-Alanine + 2-Oxoglutarate <=> Pyruvate + L-Glutamate (R00258, EC 2.6.1.2). Catalysed by alanine transaminase: 103770756.
* L-Alanine => Pyruvate. L-Alanine + Glyoxylate <=> Pyruvate + Glycine (R00369, EC 2.6.1.44). Catalysed by alanine-glyoxylate transaminase / (R)-3-amino-2-methylpropionate-pyruvate transaminase: AGXT2 (103773778); alanine-glyoxylate transaminase / serine-glyoxylate transaminase / serine-pyruvate transaminase: AGXT (103776174).
* 2-Oxosuccinamate => Oxaloacetate. 2-Oxosuccinamate + H2O <=> Oxaloacetate + Ammonia (R00348, EC 3.5.1.3). Catalysed by omega-amidase: NIT2.
* L-Aspartate <=> Oxaloacetate. L-Aspartate + 2-Oxoglutarate <=> Oxaloacetate + L-Glutamate (R00355, EC 2.6.1.1). Catalysed by aspartate aminotransferase, cytoplasmic: GOT1 (103776517); aspartate aminotransferase, mitochondrial: GOT2 (103778577).
* L-Aspartate => Oxaloacetate. L-Aspartate + H2O + Oxygen <=> Oxaloacetate + Ammonia + Hydrogen peroxide (R00357, EC 1.4.3.2). Catalysed by L-amino-acid oxidase: IL4I1 (103772568).
* D-Aspartate => Oxaloacetate. D-Aspartate + H2O + Oxygen <=> Oxaloacetate + Ammonia + Hydrogen peroxide (R00359, EC 1.4.3.1). Catalysed by D-aspartate oxidase: DDO (103770251).
* L-Asparagine => L-Aspartate. L-Asparagine + H2O <=> L-Aspartate + Ammonia (R00485, EC 3.5.1.1). Catalysed by L-asparaginase / beta-aspartyl-peptidase: ASRGL1 (103773330).
* L-Aspartate => N-Acetyl-L-aspartate. Acetyl-CoA + L-Aspartate <=> CoA + N-Acetyl-L-aspartate (R00487, EC 2.3.1.17). Catalysed by aspartate N-acetyltransferase: ASPNAT (103771578).
* N-Acetyl-L-aspartate => L-Aspartate. N-Acetyl-L-aspartate + H2O <=> Acetate + L-Aspartate (R00488, EC 3.5.1.15). Catalysed by aspartoacylase: ASPA (103770592).
* L-Aspartate <=> L-Asparagine. ATP + L-Aspartate + L-Glutamine + H2O <=> AMP + Diphosphate + L-Asparagine + L-Glutamate (R00578, EC 6.3.5.4). Catalysed by asparagine synthase (glutamine-hydrolysing): ASNS (103771749).
* L-Aspartate => N6-(1,2-Dicarboxyethyl)-AMP. GTP + IMP + L-Aspartate <=> GDP + Orthophosphate + N6-(1,2-Dicarboxyethyl)-AMP (R01135, EC 6.3.4.4). Catalysed by adenylosuccinate synthase: 103779055, ADSS1 (103779411).
* N6-(1,2-Dicarboxyethyl)-AMP => Fumarate. N6-(1,2-Dicarboxyethyl)-AMP <=> Fumarate + AMP (R01083, EC 4.3.2.2). Catalysed by adenylosuccinate lyase: ADSL (103772887).
* N-Acetyl-L-aspartate => N-Acetylaspartylglutamate. ATP + N-Acetyl-L-aspartate + L-Glutamate <=> ADP + Orthophosphate + N-Acetylaspartylglutamate (R10678, EC 6.3.2.41). Catalysed by beta-citrylglutamate/N-acetylaspartylglutamate synthase: RIMKLB.
* N-Acetylaspartylglutamate => N-Acetyl-L-aspartate. N-Acetylaspartylglutamate + H2O <=> N-Acetyl-L-aspartate + L-Glutamate (R10687, EC 3.4.17.21). Catalysed by glutamate carboxypeptidase II (folate hydrolase 1): 103776668.
* N-Acetylaspartylglutamylglutamate => N-Acetylaspartylglutamate. N-Acetylaspartylglutamylglutamate + H2O <=> N-Acetylaspartylglutamate + L-Glutamate (R10688, EC 3.4.17.21). Catalysed by glutamate carboxypeptidase II (folate hydrolase 1): 103776668.

[Modules complete in this genome]
* GABA (gamma-Aminobutyrate) shunt (M00027)
